Pathway: Carbon fixation pathways in prokaryotes - Marinobacterium iners
KEGG pathway mgeo00720
Organism: Marinobacterium iners (Prokaryotes > Bacteria > other Gammaproteobacteria > Marinobacterium)
Genes are placed on KEGG's reference pathway by orthology. The organism may not use every step.
Class: Metabolism > Energy metabolism

Carbon fixation is an important pathway for autotrophs living in various environments. Plants and cyanobacteria fix CO2 as organic compounds using solar energy mainly by the reductive pentose phosphate cycle (also called Calvin cycle, Calvin-Benson cycle, or Calvin-Benson-Bassham cycle). There are, at least, five additional carbon fixation pathways known to exist in autotrophic bacteria and archaea, which differ in reducing compounds, energy source, and oxygen sensitivity of enzymes. (i) The reductive citric acid cycle (Arnon-Buchanan cycle) is found in microaerophiles and anaerobes, such as green sulfur bacteria. In one complete turn of this cycle, four molecules of CO2 are fixed by the enzymes that are sensitive to oxygen, resulting in the production of one molecule of oxaloacetate, which is itself an intermediate of the cycle. (ii) The reductive acetyl-CoA pathway (Wood-Ljungdahl pathway) is found in strictly anaerobic bacteria and archaea (Proteobacteria, Planctomycetes, Spirochaetes, and Euryarchaeota), some of which are methane-forming. A bifunctional enzyme, carbon monoxide dehydrogenase/acetyl-CoA synthase, catalyzes the reactions from CO2 to CO and from CO2 to a methyl group, and then to generate acetyl-CoA. (iii) The 3-hydroxypropionate bicycle is found in some green non-sulphur bacteria of the family Chloroflexaceae. In one complete turn of this bicycle, three molecules of bicarbonate are converted into one molecule of pyruvate. In addition, this bicycle provides the secondary benefit of useful intermediates for biosynthesis: acetyl-CoA, glyoxylate, and succinyl-CoA. (iv) The hydroxypropionate-hydroxybutyrate cycle is found in aerobic Crenarchaeota, Acidianus, Metallosphaera, and Sulfolobales. Some of the intermediates and the carboxylation reactions are the same as in the 3-hydroxypropionate bicycle. One complete turn of this cycle generates two molecules of acetyl-CoA, one of which is reutilized in the the cycle and the other is removed for cell material biosynthesis. (v) The dicarboxylate-hydroxybutyrate cycle was named after its intermediates: succinate (a kind of dicarboxylate) and hydroxybutyrate. This cycle has been found only in Ignicoccus hospitals, a strictly anaerobic hyperthermophilic archaea. Recent genome study suggests that this cycle may exist in Desulfurococcales (to which Ignicoccus belongs) and Thermoproteales (a taxon close to the origin of archaea). The first half of the cycle, from acetyl-CoA to succinate-CoA, corresponds to the reductive citric acid cycle and the latter half of the cycle, from succinate-CoA to two molecules of acetyl-CoA, corresponds to the hydroxypropionate-hydroxybutyrate cycle.

Phosphate acetyltransferase-acetate kinase pathway, acetyl-CoA => acetate (module M00579, complete in this genome):
1) Acetyl-CoA <=> Acetyl phosphate. Acetyl-CoA + Orthophosphate <=> CoA + Acetyl phosphate (R00230, EC 2.3.1.8). Catalysed by phosphate acetyltransferase: CFI10_05255.
2) Acetyl phosphate <=> Acetate. ATP + Acetate <=> ADP + Acetyl phosphate (R00315, EC 2.7.2.1). Catalysed by acetate kinase: CFI10_05250.

Reductive citrate cycle (Arnon-Buchanan cycle) (module M00173, partly present):
1) Acetyl-CoA => Pyruvate. 2 Reduced ferredoxin + Acetyl-CoA + CO2 + 2 H+ <=> 2 Oxidized ferredoxin + Pyruvate + CoA (R01196, EC 1.2.7.1). Catalysed by pyruvate-ferredoxin/flavodoxin oxidoreductase: nifJ (CFI10_15330). Alternatively: Pyruvate + CoA + Oxidized flavodoxin <=> Acetyl-CoA + CO2 + Reduced flavodoxin (R10866, EC 1.2.8.1). Catalysed by pyruvate-ferredoxin/flavodoxin oxidoreductase: nifJ.
2) Pyruvate => Phosphoenolpyruvate. ATP + Pyruvate + H2O <=> AMP + Phosphoenolpyruvate + Orthophosphate (R00199, EC 2.7.9.2). Catalysed by pyruvate, water dikinase: CFI10_08935.
3) Phosphoenolpyruvate => Oxaloacetate. Orthophosphate + Oxaloacetate <=> H2O + Phosphoenolpyruvate + CO2 (R00345, EC 4.1.1.31). Catalysed by phosphoenolpyruvate carboxylase: CFI10_05235.
4) Oxaloacetate => (S)-Malate. (S)-Malate + NAD+ <=> Oxaloacetate + NADH + H+ (R00342, EC 1.1.1.37). Catalysed by malate dehydrogenase: CFI10_08360.
5) (S)-Malate <=> Fumarate. (S)-Malate <=> Fumarate + H2O (R01082, EC 4.2.1.2). Catalysed by fumarate hydratase, class I: CFI10_03515; fumarate hydratase, class II: aspA (CFI10_15110).
6) Fumarate <=> Succinate. Quinone + Succinate <=> Hydroquinone + Fumarate (R02164, EC 1.3.5.1). Catalysed by succinate dehydrogenase flavoprotein subunit: CFI10_10895; succinate dehydrogenase iron-sulfur subunit: sdhB (CFI10_10890); succinate dehydrogenase cytochrome b subunit: sdhC (CFI10_10905); succinate dehydrogenase membrane anchor subunit: sdhD (CFI10_10900).
7) Succinate => Succinyl-CoA. ATP + Succinate + CoA <=> ADP + Orthophosphate + Succinyl-CoA (R00405, EC 6.2.1.5). Catalysed by succinyl-CoA synthetase alpha subunit: CFI10_10860; succinyl-CoA synthetase beta subunit: CFI10_10865.
8) Succinyl-CoA => 2-Oxoglutarate. Reaction R01197. No gene is listed for this step.
9) 2-Oxoglutarate => Isocitrate. Isocitrate + NADP+ <=> 2-Oxoglutarate + CO2 + NADPH + H+ (R00267, EC 1.1.1.42). Catalysed by isocitrate dehydrogenase: CFI10_09180.
10) Isocitrate => cis-Aconitate. Isocitrate <=> cis-Aconitate + H2O (R01900, EC 4.2.1.3). Catalysed by aconitate hydratase 2 / 2-methylisocitrate dehydratase: acnB (CFI10_10315); aconitate hydratase A / 2-methylisocitrate dehydratase: acnA (CFI10_15275).
11) cis-Aconitate => Citrate. Citrate <=> cis-Aconitate + H2O (R01325, EC 4.2.1.3). Catalysed by aconitate hydratase 2 / 2-methylisocitrate dehydratase: acnB; aconitate hydratase A / 2-methylisocitrate dehydratase: acnA.
12) Citrate => (3S)-Citryl-CoA. Reaction R01322. No gene is listed for this step.
13) (3S)-Citryl-CoA => Oxaloacetate + Acetyl-CoA. Reaction R00354. No gene is listed for this step.

Dicarboxylate-hydroxybutyrate cycle (module M00374, partly present):
1) Acetyl-CoA => Pyruvate. Reaction R01196 (nifJ), as in step 1 of module M00173.
2) Pyruvate => Phosphoenolpyruvate. Reaction R00199 (CFI10_08935), as in step 2 of module M00173.
3) Phosphoenolpyruvate => Oxaloacetate. Reaction R00345 (CFI10_05235), as in step 3 of module M00173.
4) Oxaloacetate => (S)-Malate. Reaction R00342 (CFI10_08360), as in step 4 of module M00173.
5) (S)-Malate <=> Fumarate. Reaction R01082 (CFI10_03515, aspA), as in step 5 of module M00173.
6) Fumarate <=> Succinate. Reaction R02164 (CFI10_10895, sdhB, sdhC, sdhD), as in step 6 of module M00173.
7) Succinate => Succinyl-CoA. Reaction R00405 (CFI10_10860, CFI10_10865), as in step 7 of module M00173.
8) Succinyl-CoA => Succinate semialdehyde. Reaction R09280. No gene is listed for this step.
9) Succinate semialdehyde => 4-Hydroxybutanoic acid. Reaction R09281. No gene is listed for this step.
10) 4-Hydroxybutanoic acid => 4-Hydroxybutyryl-CoA. Reaction R09279. No gene is listed for this step.
11) 4-Hydroxybutyryl-CoA => Crotonoyl-CoA. 4-Hydroxybutyryl-CoA <=> Crotonoyl-CoA + H2O (R10782, EC 4.2.1.120). Catalysed by 4-hydroxybutyryl-CoA dehydratase / vinylacetyl-CoA-Delta-isomerase: CFI10_04675.
12) Crotonoyl-CoA => (S)-3-Hydroxybutanoyl-CoA. Reaction R03026. No gene is listed for this step.
13) (S)-3-Hydroxybutanoyl-CoA => Acetoacetyl-CoA. Reaction R01975. No gene is listed for this step.
14) Acetoacetyl-CoA => Acetyl-CoA. 2 Acetyl-CoA <=> CoA + Acetoacetyl-CoA (R00238, EC 2.3.1.9). Catalysed by acetyl-CoA C-acetyltransferase: CFI10_03930, CFI10_10050, CFI10_12815, CFI10_16750.

Further reactions:
  Acetyl-CoA => Malonyl-CoA. ATP + Acetyl-CoA + HCO3- <=> ADP + Orthophosphate + Malonyl-CoA (R00742, EC 6.4.1.2). Catalysed by acetyl-CoA carboxylase, biotin carboxylase subunit: accC (CFI10_05340); acetyl-CoA carboxylase carboxyl transferase subunit alpha: accA (CFI10_15925); acetyl-CoA carboxylase biotin carboxyl carrier protein: accB (CFI10_05345).
  10-Formyltetrahydrofolate => 5,10-Methenyltetrahydrofolate. 5,10-Methenyltetrahydrofolate + H2O <=> 10-Formyltetrahydrofolate + H+ (R01655, EC 3.5.4.9). Catalysed by methylenetetrahydrofolate dehydrogenase (NADP+) / methenyltetrahydrofolate cyclohydrolase: CFI10_10240.
  5,10-Methenyltetrahydrofolate => 5,10-Methylenetetrahydrofolate. 5,10-Methylenetetrahydrofolate + NADP+ <=> 5,10-Methenyltetrahydrofolate + NADPH (R01220, EC 1.5.1.5). Catalysed by methylenetetrahydrofolate dehydrogenase (NADP+) / methenyltetrahydrofolate cyclohydrolase: CFI10_10240.
  Acetate => Acetyl-CoA. ATP + Acetate + CoA <=> AMP + Diphosphate + Acetyl-CoA (R00235, EC 6.2.1.1). Catalysed by acetyl-CoA synthetase: acs (CFI10_02695), CFI10_08175, CFI10_12740.

Modules complete in this genome:
  Phosphate acetyltransferase-acetate kinase pathway, acetyl-CoA => acetate (M00579)
